Organism: Trichoderma asperellum CBS 433.97. Proteins placed by automatic annotation (unreviewed entries).

Member: succinate-semialdehyde dehydrogenase (NAD(+)) (EC 1.2.1.24); succinate-semialdehyde dehydrogenase [NAD(P)(+)] (EC 1.2.1.16); succinate-semialdehyde dehydrogenase (NADP(+)) (EC 1.2.1.79). Genes: M441DRAFT_41441 (A0A2T3YRV6), M441DRAFT_80110 (A0A2T3Z733), M441DRAFT_46065 (A0A2T3ZC43)
  succinate semialdehyde + NAD(+) + H2O = succinate + NADH + 2 H(+) [RHEA:13217]
  succinate semialdehyde + NADP(+) + H2O = succinate + NADPH + 2 H(+) [RHEA:13213]

Pathway: 4-aminobutanoate degradation (amino-acid degradation) in Trichoderma asperellum CBS 433.97.
